MapMan bin: Solute transport > carrier-mediated transport > DMT superfamily > NST-TPT group > nucleotide sugar transporter (ROCK)
Species: Solanum lycopersicum
Database: MapMan bin assignment (PLAZA 5.0)
Identifier: 24.2.1.1.9
Parent bin: Solute transport > carrier-mediated transport > DMT superfamily > NST-TPT group

Genes assigned to this bin (1):
- LOC101254799 (UDP-N-acetylglucosamine transporter ROCK1)
